CDP-diacylglycerol biosynthesis in Filobacillus milosensis

Class: Phospholipid metabolism. Proteins placed by automatic annotation (unreviewed entries).

Sub-pathway: CDP-diacylglycerol from sn-glycerol 3-phosphate
Step 3 of 3: phosphatidate cytidylyltransferase (EC 2.7.7.41). Genes: E3U55_05010 (A0A4Y8INX2)
  a 1,2-diacyl-sn-glycero-3-phosphate + CTP + H(+) = a CDP-1,2-diacyl-sn-glycerol + diphosphate [RHEA:16229]
